DNA damage response > base excision repair (BER) > methyladenine-DNA glycosylase (MAG)
Carpinus fangiana, MapMan bin assignment (PLAZA 5.0)

Identifier: 14.5.3
Parent bin: DNA damage response > base excision repair (BER)

Genes assigned to this bin (1):
- Cfa020149
